EMBL GEMs Actinomadura macra NBRC 14102: Glycine, serine, alanine, and threonine metabolism
Organism: Actinomadura macra NBRC 14102
3 reactions and 4 genes.
The model file names no subsystems; reactions are grouped by the subsystem or pathway that their identifiers have in BiGG, VMH, KEGG or MetaCyc, so a group may be only a fragment of its pathway.

reaction | equation | compartment | EC | gene rule | PMID
HSDx | L-Homoserine + NAD+ ⇌ L-Aspartate 4-semialdehyde + H+ + NADH | cytosol | 1.1.1.3 | WP_067453968.1 | -
L-allo-Threonine Aldolase | L-Allo-threonine → Acetaldehyde + Glycine | cytosol | 4.1.2.5 | WP_067457462.1 or WP_067460937.1 or WP_067465440.1 | -
Threonine aldolase | L-Threonine → Acetaldehyde + Glycine | cytosol | 4.1.2.5 | WP_067457462.1 or WP_067460937.1 or WP_067465440.1 | -

Genes: WP_067453968.1, WP_067457462.1, WP_067460937.1, WP_067465440.1